LPS lipid A biosynthesis in Syntrophothermus lipocalidus DSM 12680

Class: Bacterial outer membrane biogenesis. Proteins placed by automatic annotation (unreviewed entries).

Member: glucosamine-1-phosphate N-acetyltransferase (EC 2.3.1.157); UDP-N-acetylglucosamine diphosphorylase (EC 2.7.7.23). Genes: glmU (Slip_0104, D7CIN9)
  alpha-D-glucosamine 1-phosphate + acetyl-CoA = N-acetyl-alpha-D-glucosamine 1-phosphate + CoA + H(+) [RHEA:13725]
  N-acetyl-alpha-D-glucosamine 1-phosphate + UTP + H(+) = UDP-N-acetyl-alpha-D-glucosamine + diphosphate [RHEA:13509]
